Peptidoglycan degradation in Mixta gaviniae

Class: Cell wall degradation. Proteins placed by automatic annotation (unreviewed entries).

Member. Genes: mpaA (C2E15_11015, A0A2L0IG59)
  L-alanyl-gamma-D-glutamyl-meso-2,6-diaminopimelate + H2O = L-alanyl-D-glutamate + meso-2,6-diaminopimelate [RHEA:28398]
